Cellular respiration > oxidative phosphorylation > NADH dehydrogenase complex > non-core modules > component NduFS5
Pisum sativum, MapMan bin assignment (PLAZA 5.0)

Identifier: 2.4.1.4.4
Parent bin: Cellular respiration > oxidative phosphorylation > NADH dehydrogenase complex > non-core modules

Genes assigned to this bin (1):
- Psat3g022120
